Organism: Jiella endophytica. Proteins placed by automatic annotation (unreviewed entries).

Sub-pathway: L-tryptophan from chorismate
Step 1 of 5: anthranilate synthase (EC 4.1.3.27). Genes: E3C22_10280 (A0A4Y8RL20)
  chorismate + L-glutamine = anthranilate + pyruvate + L-glutamate + H(+) [RHEA:21732]
Step 2 of 5: anthranilate phosphoribosyltransferase (EC 2.4.2.18). Genes: trpD (E3C22_06780, A0A4Y8RNC2)
  N-(5-phospho-beta-D-ribosyl)anthranilate + diphosphate = 5-phospho-alpha-D-ribose 1-diphosphate + anthranilate [RHEA:11768]
Step 3 of 5: phosphoribosylanthranilate isomerase (EC 5.3.1.24). Genes: trpF (E3C22_20330, A0A4Y8RBD2)
  N-(5-phospho-beta-D-ribosyl)anthranilate = 1-(2-carboxyphenylamino)-1-deoxy-D-ribulose 5-phosphate [RHEA:21540]
Step 4 of 5: indole-3-glycerol-phosphate synthase (EC 4.1.1.48). Genes: trpC (E3C22_06785, A0A4Y8RPW1)
  1-(2-carboxyphenylamino)-1-deoxy-D-ribulose 5-phosphate + H(+) = (1S,2R)-1-C-(indol-3-yl)glycerol 3-phosphate + CO2 + H2O [RHEA:23476]
Step 5 of 5: tryptophan synthase (EC 4.2.1.20). Genes: trpB (E3C22_20325, A0A4Y8RC01), trpA (E3C22_20305, A0A4Y8RDN7)
  (1S,2R)-1-C-(indol-3-yl)glycerol 3-phosphate + L-serine = D-glyceraldehyde 3-phosphate + L-tryptophan + H2O [RHEA:10532]

Pathway: L-tryptophan biosynthesis (amino-acid biosynthesis) in Jiella endophytica.
